A KEGG organism pathway
Organism: Geospiza fortis (medium ground-finch) (Eukaryotes > Animals > Birds > Passeriformes)
Genes are placed on KEGG's reference pathway by orthology. The organism may not use every step.

## Reactions
cis-Aconitate => Itaconate. cis-Aconitate <=> Itaconate + CO2 (R02243, EC 4.1.1.6). Catalysed by aconitate decarboxylase: ACOD1 (102032832), 102041070.
(3S)-Citramalyl-CoA <=> Pyruvate. (3S)-Citramalyl-CoA <=> Acetyl-CoA + Pyruvate (R00237, EC 4.1.3.25). Catalysed by (S)-citramalyl-CoA lyase: CLYBL (102036937).

This pathway is C5-Branched dibasic acid metabolism - Geospiza fortis (medium ground-finch).
KEGG pathway gfr00660
Class: Metabolism > Carbohydrate metabolism
